# Coenzyme metabolism > coenzyme A biosynthesis > pantothenate biosynthesis

Organism: Gossypium hirsutum
Source: MapMan bin assignment (PLAZA 5.0)

Coenzyme metabolism > coenzyme A biosynthesis > pantothenate biosynthesis > ketopantoate hydroxymethyltransferase (4):
- Gohir.A08G032200
- Gohir.A08G133000
- Gohir.D08G043100
- Gohir.D08G154300

Coenzyme metabolism > coenzyme A biosynthesis > pantothenate biosynthesis > pantoate:beta-alanine ligase (2):
- Gohir.D07G162300
- Gohir.A07G156000

Identifier: 7.4.1
Parent bin: Coenzyme metabolism > coenzyme A biosynthesis
Child terms with annotated genes: Coenzyme metabolism > coenzyme A biosynthesis > pantothenate biosynthesis > ketopantoate hydroxymethyltransferase (4); Coenzyme metabolism > coenzyme A biosynthesis > pantothenate biosynthesis > pantoate:beta-alanine ligase (2)
